A KEGG organism pathway
Organism: Thermoflexus hugenholtzii (Prokaryotes > Bacteria > Chloroflexota > Thermoflexus)
Projected from a reference pathway through KEGG orthologs, so not all of it need apply to this organism.
Only part of this genome's gene assignments is listed here.

Reactions
Acetyl-CoA <=> Acetoacetyl-CoA. 2 Acetyl-CoA <=> CoA + Acetoacetyl-CoA (R00238, EC 2.3.1.9). Catalysed by acetyl-CoA C-acetyltransferase: KNN16_11460, KNN16_13075.
Acetoacetyl-CoA + Acetyl-CoA => (S)-3-Hydroxy-3-methylglutaryl-CoA. (S)-3-Hydroxy-3-methylglutaryl-CoA + CoA <=> Acetyl-CoA + H2O + Acetoacetyl-CoA (R01978, EC 2.3.3.10). Catalysed by hydroxymethylglutaryl-CoA synthase: KNN16_13080.
Succinate <=> Fumarate. Quinone + Succinate <=> Hydroquinone + Fumarate (R02164, EC 1.3.5.1). Catalysed by succinate dehydrogenase iron-sulfur subunit: KNN16_13515; succinate dehydrogenase cytochrome b subunit: sdhC (KNN16_13520).
Pyruvate => (S)-2-Acetolactate. (S)-2-Acetolactate + CO2 <=> 2 Pyruvate (R00226, EC 2.2.1.6). Catalysed by acetolactate synthase I/III small subunit: ilvN (KNN16_14290).
(R)-Acetoin <=> (R,R)-Butane-2,3-diol. (R,R)-Butane-2,3-diol + NAD+ <=> (R)-Acetoin + NADH + H+ (R02946, EC 1.1.1.4). Catalysed by meso-butanediol dehydrogenase / (S,S)-butanediol dehydrogenase / diacetyl reductase: KNN16_05010.
Diacetyl => (R)-Acetoin. (R)-Acetoin + NAD+ <=> Diacetyl + NADH + H+ (R02855, EC 1.1.1.303). Catalysed by meso-butanediol dehydrogenase / (S,S)-butanediol dehydrogenase / diacetyl reductase: KNN16_05010.
Diacetyl => (S)-Acetoin. Diacetyl + NADH + H+ <=> (S)-Acetoin + NAD+ (R09078, EC 1.1.1.304). Catalysed by meso-butanediol dehydrogenase / (S,S)-butanediol dehydrogenase / diacetyl reductase: KNN16_05010.
(S)-Acetoin <=> (S,S)-Butane-2,3-diol. (S,S)-Butane-2,3-diol + NAD+ <=> (S)-Acetoin + NADH + H+ (R03707, EC 1.1.1.76). Catalysed by meso-butanediol dehydrogenase / (S,S)-butanediol dehydrogenase / diacetyl reductase: KNN16_05010.
Pyruvate => Acetyl-CoA. 2 Reduced ferredoxin + Acetyl-CoA + CO2 + 2 H+ <=> 2 Oxidized ferredoxin + Pyruvate + CoA (R01196, EC 1.2.7.1, 1.2.7.11). Catalysed by pyruvate ferredoxin oxidoreductase alpha subunit: KNN16_09670; pyruvate ferredoxin oxidoreductase beta subunit: KNN16_09675; 2-oxoglutarate/2-oxoacid ferredoxin oxidoreductase subunit alpha: KNN16_01695, KNN16_03320, KNN16_09655; 2-oxoglutarate/2-oxoacid ferredoxin oxidoreductase subunit beta: KNN16_03325, KNN16_09650; pyruvate-ferredoxin/flavodoxin oxidoreductase: nifJ (KNN16_09615).
(S)-3-Hydroxybutanoyl-CoA <=> Acetoacetyl-CoA. (S)-3-Hydroxybutanoyl-CoA + NADP+ <=> Acetoacetyl-CoA + NADPH + H+ (R01976, EC 1.1.1.157). Catalysed by 3-hydroxybutyryl-CoA dehydrogenase: KNN16_11250, KNN16_14205.
4-Hydroxybutanoic acid <=> 4-Hydroxybutyryl-CoA. 4-Hydroxybutanoic acid + Acetyl-CoA <=> 4-Hydroxybutyryl-CoA + Acetate (R05336, EC 2.8.3.-). Catalysed by 4-hydroxybutyrate CoA-transferase: KNN16_09690.
meso-2,3-Butanediol <=> (R)-Acetoin. meso-2,3-Butanediol + NAD+ <=> (R)-Acetoin + NADH + H+ (R10505, EC 1.1.1.-). Catalysed by meso-butanediol dehydrogenase / (S,S)-butanediol dehydrogenase / diacetyl reductase: KNN16_05010.

This pathway is Butanoate metabolism - Thermoflexus hugenholtzii.
KEGG pathway thug00650
Class: Metabolism > Carbohydrate metabolism
